Aminoacyl-tRNA biosynthesis - Exiguobacterium sp. U13-1
KEGG pathway exu00970
Organism: Exiguobacterium sp. U13-1 (Prokaryotes > Bacteria > Bacilli > Exiguobacterium)
The steps and any description are KEGG's general ones. This genome's genes are matched to them by orthology.
Class: Genetic Information Processing > Translation

## Reactions
* L-Tyrosine => L-Tyrosyl-tRNA(Tyr). ATP + L-Tyrosine + tRNA(Tyr) <=> AMP + Diphosphate + L-Tyrosyl-tRNA(Tyr) (R02918, EC 6.1.1.1). Catalysed by tyrosyl-tRNA synthetase: ESP131_14480.
* L-Alanine => L-Alanyl-tRNA. ATP + L-Alanine + tRNA(Ala) <=> AMP + Diphosphate + L-Alanyl-tRNA (R03038, EC 6.1.1.7). Catalysed by alanyl-tRNA synthetase: ESP131_04970, ESP131_13695.
* L-Arginine => L-Arginyl-tRNA(Arg). ATP + L-Arginine + tRNA(Arg) <=> AMP + Diphosphate + L-Arginyl-tRNA(Arg) (R03646, EC 6.1.1.19). Catalysed by arginyl-tRNA synthetase: ESP131_01255.
* L-Asparagine => L-Asparaginyl-tRNA(Asn). ATP + L-Asparagine + tRNA(Asn) <=> AMP + Diphosphate + L-Asparaginyl-tRNA(Asn) (R03648, EC 6.1.1.22). Catalysed by asparaginyl-tRNA synthetase: ESP131_12195.
* L-Asparaginyl-tRNA(Asn) => L-Aspartyl-tRNA(Asn). L-Asparaginyl-tRNA(Asn) + L-Glutamate + Orthophosphate + ADP <=> L-Aspartyl-tRNA(Asn) + L-Glutamine + ATP + H2O (R04212, EC 6.3.5.6). Catalysed by aspartyl-tRNA(Asn)/glutamyl-tRNA(Gln) amidotransferase subunit A: gatA (ESP131_15835); aspartyl-tRNA(Asn)/glutamyl-tRNA(Gln) amidotransferase subunit B: ESP131_15830; aspartyl-tRNA(Asn)/glutamyl-tRNA(Gln) amidotransferase subunit C: ESP131_15840.
* L-Cysteine => L-Cysteinyl-tRNA(Cys). ATP + L-Cysteine + tRNA(Cys) <=> AMP + Diphosphate + L-Cysteinyl-tRNA(Cys) (R03650, EC 6.1.1.16). Catalysed by cysteinyl-tRNA synthetase: ESP131_02760.
* L-Glutamate => L-Glutamyl-tRNA(Gln). ATP + L-Glutamate + tRNA(Gln) <=> AMP + Diphosphate + L-Glutamyl-tRNA(Gln) (R03651, EC 6.1.1.24). Catalysed by nondiscriminating glutamyl-tRNA synthetase: ESP131_02750.
* Glutaminyl-tRNA => L-Glutamyl-tRNA(Gln). Glutaminyl-tRNA + L-Glutamate + Orthophosphate + ADP <=> L-Glutamyl-tRNA(Gln) + L-Glutamine + ATP + H2O (R03905, EC 6.3.5.7). Catalysed by aspartyl-tRNA(Asn)/glutamyl-tRNA(Gln) amidotransferase subunit A: gatA; aspartyl-tRNA(Asn)/glutamyl-tRNA(Gln) amidotransferase subunit B: ESP131_15830; aspartyl-tRNA(Asn)/glutamyl-tRNA(Gln) amidotransferase subunit C: ESP131_15840.
* Glycine => Glycyl-tRNA(Gly). ATP + Glycine + tRNA(Gly) <=> AMP + Diphosphate + Glycyl-tRNA(Gly) (R03654, EC 6.1.1.14). Catalysed by glycyl-tRNA synthetase alpha chain: ESP131_06750; glycyl-tRNA synthetase beta chain: ESP131_06755.
* L-Histidine => L-Histidyl-tRNA(His). ATP + L-Histidine + tRNA(His) <=> AMP + Diphosphate + L-Histidyl-tRNA(His) (R03655, EC 6.1.1.21). Catalysed by histidyl-tRNA synthetase: ESP131_13760.
* L-Isoleucine => L-Isoleucyl-tRNA(Ile). ATP + L-Isoleucine + tRNA(Ile) <=> AMP + Diphosphate + L-Isoleucyl-tRNA(Ile) (R03656, EC 6.1.1.5). Catalysed by isoleucyl-tRNA synthetase: ESP131_13085, ESP131_09165.
* L-Leucine => L-Leucyl-tRNA. ATP + L-Leucine + tRNA(Leu) <=> AMP + Diphosphate + L-Leucyl-tRNA (R03657, EC 6.1.1.4). Catalysed by leucyl-tRNA synthetase: ESP131_14680.
* L-Lysine => L-Lysyl-tRNA. ATP + L-Lysine + tRNA(Lys) <=> AMP + Diphosphate + L-Lysyl-tRNA (R03658, EC 6.1.1.6). Catalysed by lysyl-tRNA synthetase, class I: ESP131_08995; lysyl-tRNA synthetase, class II: ESP131_02645.
* L-Methionine => L-Methionyl-tRNA. ATP + L-Methionine + tRNA(Met) <=> AMP + Diphosphate + L-Methionyl-tRNA (R03659, EC 6.1.1.10). Catalysed by methionyl-tRNA synthetase: ESP131_02475.
* L-Methionyl-tRNA + 10-Formyltetrahydrofolate <=> Tetrahydrofolate + N-Formylmethionyl-tRNA (R03940, EC 2.1.2.9). Catalysed by methionyl-tRNA formyltransferase: ESP131_12960.
* L-Phenylalanine => L-Phenylalanyl-tRNA(Phe). ATP + L-Phenylalanine + tRNA(Phe) <=> AMP + Diphosphate + L-Phenylalanyl-tRNA(Phe) (R03660, EC 6.1.1.20). Catalysed by phenylalanyl-tRNA synthetase alpha chain: ESP131_14225; phenylalanyl-tRNA synthetase beta chain: ESP131_14220.
* L-Proline => L-Prolyl-tRNA(Pro). ATP + L-Proline + tRNA(Pro) <=> AMP + Diphosphate + L-Prolyl-tRNA(Pro) (R03661, EC 6.1.1.15). Catalysed by prolyl-tRNA synthetase: ESP131_12545.
* L-Serine => L-Seryl-tRNA(Ser). ATP + L-Serine + tRNA(Ser) <=> AMP + Diphosphate + L-Seryl-tRNA(Ser) (R03662, EC 6.1.1.11). Catalysed by seryl-tRNA synthetase: ESP131_02270.
* L-Threonine => L-Threonyl-tRNA(Thr). ATP + L-Threonine + tRNA(Thr) <=> AMP + Diphosphate + L-Threonyl-tRNA(Thr) (R03663, EC 6.1.1.3). Catalysed by threonyl-tRNA synthetase: ESP131_14270.
* L-Tryptophan => L-Tryptophanyl-tRNA(Trp). ATP + L-Tryptophan + tRNA(Trp) <=> AMP + Diphosphate + L-Tryptophanyl-tRNA(Trp) (R03664, EC 6.1.1.2). Catalysed by tryptophanyl-tRNA synthetase: ESP131_13625.
* L-Valine => L-Valyl-tRNA(Val). ATP + L-Valine + tRNA(Val) <=> AMP + Diphosphate + L-Valyl-tRNA(Val) (R03665, EC 6.1.1.9). Catalysed by valyl-tRNA synthetase: ESP131_13985.
* L-Aspartate => L-Aspartyl-tRNA(Asp). tRNA(Asp) + L-Aspartate + ATP <=> L-Aspartyl-tRNA(Asp) + Diphosphate + AMP (R05577, EC 6.1.1.12). Catalysed by aspartyl-tRNA synthetase: ESP131_13755.
* L-Glutamate => L-Glutamyl-tRNA(Glu). tRNA(Glu) + L-Glutamate + ATP <=> L-Glutamyl-tRNA(Glu) + Diphosphate + AMP (R05578, EC 6.1.1.24). Catalysed by nondiscriminating glutamyl-tRNA synthetase: ESP131_02750.
* L-Serine => L-Seryl-tRNA(Sec). ATP + L-Serine + tRNA(Sec) <=> AMP + Diphosphate + L-Seryl-tRNA(Sec) (R08218, EC 6.1.1.11). Catalysed by seryl-tRNA synthetase: ESP131_02270.

## Other genes on the map
* ESP131_02690: tRNA-Ala [K14218]
* ESP131_03120: tRNA-Ala [K14218]
* ESP131_00795: tRNA-Ala [K14218]
* ESP131_03075: tRNA-Ala [K14218]
* ESP131_02410: tRNA-Ala [K14218]
* ESP131_14070: tRNA-Arg [K14219]
* ESP131_02680: tRNA-Arg [K14219]
* ESP131_00920: tRNA-Arg [K14219]
* ESP131_02390: tRNA-Arg [K14219]
* ESP131_15305: tRNA-Arg [K14219]
* ESP131_05890: tRNA-Asn [K14220]
* ESP131_00960: tRNA-Asn [K14220]
* ESP131_03090: tRNA-Asn [K14220]
* ESP131_05910: tRNA-Asp [K14221]
* ESP131_02350: tRNA-Asp [K14221]
* ESP131_00940: tRNA-Asp [K14221]
* ESP131_05945: tRNA-Cys [K14222]
* ESP131_05935: tRNA-Gln [K14223]
* ESP131_00935: tRNA-Gln [K14223]
* ESP131_00950: tRNA-Glu [K14224]
* ESP131_03095: tRNA-Glu [K14224]
* ESP131_05900: tRNA-Glu [K14224]
* ESP131_02570: tRNA-Glu [K14224]
* ESP131_02380: tRNA-Gly [K14225]
* ESP131_05955: tRNA-Gly [K14225]
* ESP131_05940: tRNA-Gly [K14225]
* ESP131_05450: tRNA-Gly [K14225]
* ESP131_05960: tRNA-Gly [K14225]
* ESP131_03115: tRNA-Gly [K14225]
* ESP131_02365: tRNA-His [K14226]
* ESP131_05930: tRNA-His [K14226]
* ESP131_00915: tRNA-Ile [K14227]
* ESP131_02405: tRNA-Ile [K14227]
* ESP131_03070: tRNA-Ile [K14227]
* ESP131_05950: tRNA-Leu [K14228]
* ESP131_11845: tRNA-Leu [K14228]
* ESP131_02385: tRNA-Leu [K14228]
* ESP131_02675: tRNA-Leu [K14228]
* ESP131_02375: tRNA-Leu [K14228]
* ESP131_00925: tRNA-Leu [K14228]
* ESP131_03110: tRNA-Lys [K14229]
* ESP131_02370: tRNA-Lys [K14229]
* ESP131_00930: tRNA-Lys [K14229]
* ESP131_02565: tRNA-Met [K14230]
* ESP131_00875: tRNA-Met [K14230]
* ESP131_00880: tRNA-Met [K14230]
* ESP131_05905: tRNA-Met [K14230]
* ESP131_06890: tRNA-Met [K14230]
* ESP131_06895: tRNA-Met [K14230]
* ESP131_05915: tRNA-Phe [K14231]
* ESP131_02355: tRNA-Phe [K14231]
* ESP131_02395: tRNA-Pro [K14232]
* ESP131_02685: tRNA-Pro [K14232]
* ESP131_00955: tRNA-Ser [K14233]
* ESP131_05895: tRNA-Ser [K14233]
* ESP131_02280: tRNA-Ser [K14233]
* ESP131_02275: tRNA-Ser [K14233]
* ESP131_02285: tRNA-Ser [K14233]
* ESP131_11970: tRNA-Thr [K14234]
* ESP131_03100: tRNA-Thr [K14234]
* ESP131_02360: tRNA-Thr [K14234]
* ESP131_02670: tRNA-Thr [K14234]
* ESP131_05925: tRNA-Trp [K14235]
* ESP131_03105: tRNA-Tyr [K14236]
* ESP131_05920: tRNA-Tyr [K14236]
* ESP131_00945: tRNA-Val [K14237]
* ESP131_02665: tRNA-Val [K14237]
* ESP131_05120: tRNA-Val [K14237]
* ESP131_05180: tRNA-Val [K14237]
